Exopolysaccharide biosynthesis - Pseudomyxococcus hansupus
KEGG pathway mym00543
Organism: Pseudomyxococcus hansupus (Prokaryotes > Bacteria > Myxococcota > Pseudomyxococcus)
Genes are placed on KEGG's reference pathway by orthology. The organism may not use every step.
Only part of this genome's gene assignments is listed here.
Class: Metabolism > Glycan biosynthesis and metabolism

Extracellular polysaccharides or exopolysaccharides (EPS) are diverse macromolecules synthesized by microorganisms and secreted into the surrounding environment. Major parts of biofilms for bacterial communities are formed by exopolysaccharides, such as colonic acid, alginate, Psl polysaccharide, poly-N-acetyl-glucosamine and vibrio polysaccharide. Other examples of EPSs include amylovoran and stewartan in plant-pathogenic bacteria, as well as industrially used xanthan.

Genes
- A176_003690: Serine acetyltransferase [K00640; EC 2.3.1.30]
- A176_005408: Serine acetyltransferase [K00640; EC 2.3.1.30]
- A176_007083: Serine acetyltransferase [K00640; EC 2.3.1.30]
- A176_005926: Undecaprenyl-phosphate N-acetylglucosaminyl 1-phosphate transferase [K02851; EC 2.7.8.33, 2.7.8.35]
